UDP-N-acetyl-alpha-D-glucosamine biosynthesis in Aphanomyces euteiches

Class: Nucleotide-sugar biosynthesis. Proteins placed by automatic annotation (unreviewed entries).

Sub-pathway: N-acetyl-alpha-D-glucosamine 1-phosphate from alpha-D-glucosamine 6-phosphate (route I)
Step 2 of 2: phosphoacetylglucosamine mutase (EC 5.4.2.3). Genes: Ae201684_015970 (A0A6G0WE63)
  N-acetyl-alpha-D-glucosamine 1-phosphate = N-acetyl-D-glucosamine 6-phosphate [RHEA:23804]

Not placed at a step:
Other members. Genes: Ae201684_016919 (A0A6G0WAV4), Ae201684_016920 (A0A6G0WAV8), Ae201684_016918 (A0A6G0WDD5)
